Arginine biosynthesis - Mycolicibacterium rufum
KEGG pathway mrf00220
Organism: Mycolicibacterium rufum (Prokaryotes > Bacteria > Actinomycetota > Mycolicibacterium)
Genes are placed on KEGG's reference pathway by orthology. The organism may not use every step.
Class: Metabolism > Amino acid metabolism

## Ornithine-ammonia cycle (module M00978, complete in this genome)
(1) Ammonia => L-Glutamine. ATP + L-Glutamate + Ammonia <=> ADP + Orthophosphate + L-Glutamine (R00253, EC 6.3.1.2). Catalysed by glutamine synthetase: glnT (MJO55_25100), MJO55_02020, MJO55_08330, MJO55_10270, MJO55_14375, MJO55_14890, glnA (MJO55_16695), glnA (MJO55_16740), MJO55_17625, MJO55_18170.
(2) L-Glutamine => Carbamoyl phosphate. 2 ATP + L-Glutamine + HCO3- + H2O <=> 2 ADP + Orthophosphate + L-Glutamate + Carbamoyl phosphate (R00575, EC 6.3.5.5). Catalysed by carbamoyl-phosphate synthase large subunit: carB (MJO55_12065); carbamoyl-phosphate synthase small subunit: carA (MJO55_12060).
(3) Carbamoyl phosphate => L-Citrulline. Carbamoyl phosphate + L-Ornithine <=> Orthophosphate + L-Citrulline (R01398, EC 2.1.3.3). Catalysed by ornithine carbamoyltransferase: MJO55_08165, argF (MJO55_13305).
(4) L-Citrulline => N-(L-Arginino)succinate. ATP + L-Citrulline + L-Aspartate <=> AMP + Diphosphate + N-(L-Arginino)succinate (R01954, EC 6.3.4.5). Catalysed by argininosuccinate synthase: MJO55_13315.
(5) N-(L-Arginino)succinate => L-Arginine. N-(L-Arginino)succinate <=> Fumarate + L-Arginine (R01086, EC 4.3.2.1). Catalysed by argininosuccinate lyase: argH (MJO55_13320).
(6) L-Arginine => CO2 + Ammonia. L-Arginine + 2 H2O <=> L-Ornithine + CO2 + 2 Ammonia (R13308, EC 3.5.3.27). Catalysed by arginine dihydrolase: MJO55_05290.

## Ornithine biosynthesis, glutamate => ornithine (module M00028, complete in this genome)
(1) L-Glutamate => N-Acetyl-L-glutamate. Acetyl-CoA + L-Glutamate <=> CoA + N-Acetyl-L-glutamate (R00259, EC 2.3.1.1). Catalysed by amino-acid N-acetyltransferase: MJO55_10750; glutamate N-acetyltransferase / amino-acid N-acetyltransferase: argJ (MJO55_13290); N-acetylglutamate synthase: MJO55_02825.
(2) N-Acetyl-L-glutamate => N-Acetyl-L-glutamate 5-phosphate. ATP + N-Acetyl-L-glutamate <=> ADP + N-Acetyl-L-glutamate 5-phosphate (R02649, EC 2.7.2.8). Catalysed by acetylglutamate kinase: argB (MJO55_13295).
(3) N-Acetyl-L-glutamate 5-phosphate => N-Acetyl-L-glutamate 5-semialdehyde. N-Acetyl-L-glutamate 5-semialdehyde + Orthophosphate + NADP+ <=> N-Acetyl-L-glutamate 5-phosphate + NADPH + H+ (R03443, EC 1.2.1.38). Catalysed by N-acetyl-gamma-glutamyl-phosphate reductase: argC (MJO55_13285).
(4) N-Acetyl-L-glutamate 5-semialdehyde => N-Acetylornithine. N-Acetylornithine + 2-Oxoglutarate <=> N-Acetyl-L-glutamate 5-semialdehyde + L-Glutamate (R02283, EC 2.6.1.11). Catalysed by acetylornithine/N-succinyldiaminopimelate aminotransferase: MJO55_13300.
(5) N-Acetylornithine <=> L-Ornithine. N-Acetylornithine + L-Glutamate <=> L-Ornithine + N-Acetyl-L-glutamate (R02282, EC 2.3.1.35). Catalysed by glutamate N-acetyltransferase / amino-acid N-acetyltransferase: argJ.

## Further reactions
L-Glutamate <=> Ammonia. L-Glutamate + NAD+ + H2O <=> 2-Oxoglutarate + Ammonia + NADH + H+ (R00243, EC 1.4.1.2). Catalysed by glutamate dehydrogenase: MJO55_18340.
Ammonia <=> Carbamoyl phosphate. ATP + Ammonia + HCO3- <=> ADP + Carbamoyl phosphate + H2O (R00150, EC 2.7.2.2). Catalysed by carbamate kinase: arcC (MJO55_08160).
L-Arginine <=> L-Citrulline. L-Arginine + H2O <=> L-Citrulline + Ammonia (R00552, EC 3.5.3.6). Catalysed by arginine deiminase: arcA (MJO55_08170), arcA (MJO55_21950).
L-Glutamine => Ammonia. L-Glutamine + H2O <=> L-Glutamate + Ammonia (R00256, EC 3.5.1.2, 6.3.5.5). Catalysed by carbamoyl-phosphate synthase large subunit: carB; carbamoyl-phosphate synthase small subunit: carA; phosphoribosylformylglycinamidine synthase subunit PurQ / glutaminase: purQ (MJO55_23345).
Urea => Ammonia + HCO3-. Urea + 2 H2O <=> HCO3- + 2 Ammonia (R13420, EC 3.5.1.5). Catalysed by urease subunit alpha: MJO55_14175; urease subunit beta: MJO55_14170; urease subunit gamma: MJO55_14165.
2-Oxoglutarate => L-Glutamate. L-Alanine + 2-Oxoglutarate <=> Pyruvate + L-Glutamate (R00258, EC 2.6.1.2). Catalysed by alanine-synthesizing transaminase: MJO55_02150.

## Modules complete in this genome
Ornithine biosynthesis, glutamate => ornithine (M00028)
Arginine biosynthesis, ornithine => arginine (M00844)
Ornithine-ammonia cycle (M00978)
